# mRNA surveillance pathway - Pantherophis guttatus (corn snake)
KEGG pathway pgut03015
Organism: Pantherophis guttatus (corn snake) (Eukaryotes > Animals > Reptiles > Squamata)
Derived from the reference map by orthology, which does not show that the pathway is active here.
Class: Genetic Information Processing > Translation

The mRNA surveillance pathway is a quality control mechanism that detects and degrades abnormal mRNAs. These pathways include nonsense-mediated mRNA decay (NMD), nonstop mRNA decay (NSD), and no-go decay (NGD). NMD is a mechanism that eliminates mRNAs containing premature translation-termination codons (PTCs). In vertebrates, PTCs trigger efficient NMD when located upstream of an exon junction complex (EJC). Upf3, together with Upf1 and Upf2, may signal the presence of the PTC to the 5'end of the transcript, resulting in decapping and rapid exonucleolytic digestion of the mRNA. In the NSD pathway, which targets mRNAs lacking termination codons, the ribosome is believed to translate through the 3' untranslated region and stall at the end of the poly(A) tail. NSD involves an eRF3-like protein, Ski7p, which is hypothesized to bind the empty A site of the ribosome and recruit the exosome to degrade the mRNA from the 3' end. NGD targets mRNAs with stalls in translation elongation for endonucleolytic cleavage in a process involving the Dom34 and Hbs1 proteins.

Interactions and regulation (reference wiring, genes placed by orthology)
  Key: -> activation, -| inhibition, => induced expression, =| repressed expression, --- binding, -+- dissociation, ..> indirect effect, -/- lost interaction, ... state change.
  NCBP1/117661707 [NCBP1] --- NCBP2; UPF1
  NUDT21 --- CPSF6/CPSF7
  CLP1 --- PCF11
  the complex of FIP1L1 + CPSF3 + CPSF2 + CPSF1 + CPSF4 --- the complex of WDR33 + WDR82 + PPP1CB/PPP1CC/PPP1CA + SSU72
  NXF1 --- NXT2
  SYMPK --- the complex of CSTF1 + CSTF2 + CSTF3
  MSI2/DAZAP1/MSI1 --- PABPC4/PABPC1L/PABPC1
  ETF1 --- the complex of UPF1 + UPF2 + UPF3A/UPF3B
  the complex of UPF1 + UPF2 + UPF3A/UPF3B --- GSPT1
  GSPT1 --- PABPC4/PABPC1L/PABPC1
  SMG1 --- CDKL3 group (CDKL3, PPP2CB, PPP2R1A, PPP2R2B, PPP2R2C, PPP2R2D, PPP2R2A, PPP2R3C, PPP2R3B, PPP2R3A, PPP2R5B, PPP2R5C, PPP2R5D, PPP2R5A, PPP2R5E, 132711007 [PPP2R2], 132711962 [PPP2R2]); SMG7
  SMG1 -> UPF1 (phosphorylation, binding/association)
  SMG7 --- UPF1
  CDKL3 group --- SMG6
  SMG6 --- UPF1
  HBS1L --- PELO

Genes
  RNMT (117672611): mRNA cap guanine-N7 methyltransferase [K00565; EC 2.1.1.56]
  ETF1 (117674328): peptide chain release factor subunit 1 [K03265]
  GSPT1 (117673091): peptide chain release factor subunit 3 [K03267]
  PPP2R1A (117675879): serine/threonine-protein phosphatase 2A 65 kDa regulatory subunit A alpha isoform [K03456]
  PPP2R2B (117656997): serine/threonine-protein phosphatase 2A 55 kDa regulatory subunit B beta isoform isoform X1 [K04354]
  PPP2R2C (117669957): serine/threonine-protein phosphatase 2A 55 kDa regulatory subunit B gamma isoform-like [K04354]
  PPP2R2D (117676742): serine/threonine-protein phosphatase 2A 55 kDa regulatory subunit B delta isoform isoform X1 [K04354]
  PPP2R2A (117676986): serine/threonine-protein phosphatase 2A 55 kDa regulatory subunit B alpha isoform [K04354]
  132711007: LOW QUALITY PROTEIN: serine/threonine-protein phosphatase 2A 55 kDa regulatory subunit B gamma isoform-like [K04354]
  132711962: serine/threonine-protein phosphatase 2A 55 kDa regulatory subunit B alpha isoform-like [K04354]
  CDKL3 (117656049): serine\/threonine-protein phosphatase 2A catalytic subunit alpha isoform isoform X1 [K04382; EC 3.1.3.16]
  PPP2CB (117661726): serine\/threonine-protein phosphatase 2A catalytic subunit beta isoform [K04382; EC 3.1.3.16]
  SYMPK (117677743): symplekin [K06100]
  PPP1CB (117671800): serine\/threonine-protein phosphatase PP1-beta catalytic subunit [K06269; EC 3.1.3.16]
  PPP1CC (117672240): serine\/threonine-protein phosphatase PP1-gamma catalytic subunit isoform X1 [K06269; EC 3.1.3.16]
  PPP1CA (117675344): serine\/threonine-protein phosphatase PP1-alpha catalytic subunit [K06269; EC 3.1.3.16]
  PELO (117679175): protein pelota [K06965]
  SMG1 (117670798): serine/threonine-protein kinase SMG1 [K08873; EC 2.7.11.1]
  SMG6 (117669790): protein SMG6 [K11124; EC 3.1.-.-]
  PPP2R3C (117665780): serine/threonine-protein phosphatase 2A regulatory subunit B'' subunit gamma isoform X1 [K11583]
  PPP2R3B (117673783): serine/threonine-protein phosphatase 2A regulatory subunit B'' subunit beta isoform X1 [K11583]
  PPP2R3A (117678509): serine/threonine-protein phosphatase 2A regulatory subunit B'' subunit alpha isoform X1 [K11583]
  PPP2R3C (132710690): serine/threonine-protein phosphatase 2A regulatory subunit B'' subunit gamma isoform X1 [K11583]
  PPP2R5B (117657689): serine/threonine-protein phosphatase 2A 56 kDa regulatory subunit beta isoform [K11584]
  PPP2R5C (117665993): serine/threonine-protein phosphatase 2A 56 kDa regulatory subunit gamma isoform isoform X1 [K11584]
  PPP2R5D (117671593): serine/threonine-protein phosphatase 2A 56 kDa regulatory subunit delta isoform isoform X1 [K11584]
  PPP2R5A (117671687): serine/threonine-protein phosphatase 2A 56 kDa regulatory subunit alpha isoform isoform X1 [K11584]
  PPP2R5E (117675167): serine/threonine-protein phosphatase 2A 56 kDa regulatory subunit epsilon isoform isoform X1 [K11584]
  DDX39B (117667862): spliceosome RNA helicase DDX39B [K12812; EC 5.6.2.7]
  RBM8A (117671355): RNA-binding protein 8A [K12876]
  MAGOH (117664246): protein mago nashi homolog [K12877]
  ALYREF (117663041): THO complex subunit 4 [K12881]
  117661707: nuclear cap-binding protein subunit 1 isoform X1 [K12882]
  NCBP1 (117661709): nuclear cap-binding protein subunit 1 [K12882]
  NCBP2 (117679632): nuclear cap-binding protein subunit 2 [K12883]
  EIF4A3 (117671549): eukaryotic initiation factor 4A-III [K13025; EC 5.6.2.7]
  FUS (117666823): RNA-binding protein FUS [K13098]
  PNN (117665803): pinin [K13114]
  PABPC4 (117663259): polyadenylate-binding protein 4 isoform X1 [K13126]
  PABPC1L (117663613): polyadenylate-binding protein 1-like [K13126]
  PABPC1 (117668554): polyadenylate-binding protein 1 isoform X1 [K13126]
  SRRM1 (117663369): serine/arginine repetitive matrix protein 1 isoform X1 [K13171]
  RNGTT (117660756): mRNA-capping enzyme [K13917; EC 2.7.7.50, 3.6.1.74]
  NXF1 (117670282): nuclear RNA export factor [K14284]
  NXT2 (117675958): NTF2-related export protein 1/2 [K14285]
  PYM1 (117662880): partner of Y14 and mago [K14294]
  CASC3 (117664654): protein CASC3 [K14323]
  SAP18 (117661419): histone deacetylase complex subunit SAP18 [K14324]
  RNPS1 (117673116): RNA-binding protein with serine-rich domain 1 [K14325]
  UPF1 (117668601): regulator of nonsense transcripts 1 isoform X1 [K14326; EC 5.6.2.5, 5.6.2.3]
  UPF2 (117668307): regulator of nonsense transcripts 2 [K14327]
  UPF3A (117667381): regulator of nonsense transcripts 3 [K14328]
  UPF3B (117670616): regulator of nonsense transcripts 3 [K14328]
  PAPOLA (117665962): poly(A) polymerase alpha isoform X1 [K14376; EC 2.7.7.19]
  PAPOLG (117671484): poly(A) polymerase gamma isoform X1 [K14376; EC 2.7.7.19]
  PABPN1L (117670910): polyadenylate-binding protein 2 [K14396]
  NUDT21 (117670386): cleavage and polyadenylation specificity factor subunit 5 [K14397]
  CPSF6 (117655375): cleavage and polyadenylation specificity factor subunit 6/7 [K14398]
  CPSF7 (117667040): cleavage and polyadenylation specificity factor subunit 6/7 [K14398]
  CLP1 (117658941): LOW QUALITY PROTEIN: polyribonucleotide 5'-hydroxyl-kinase Clp1 [K14399; EC 2.7.1.78]
  PCF11 (117663892): pre-mRNA cleavage complex 2 protein Pcf11 [K14400]
  CPSF1 (117666981): LOW QUALITY PROTEIN: cleavage and polyadenylation specificity factor subunit 1 [K14401]
  CPSF2 (117665921): cleavage and polyadenylation specificity factor subunit 2 [K14402]
  CPSF3 (117674211): cleavage and polyadenylation specificity factor subunit 3 [K14403; EC 3.1.27.-]
  CPSF4 (117676781): cleavage and polyadenylation specificity factor subunit 4 [K14404]
  FIP1L1 (117675994): pre-mRNA 3'-end-processing factor FIP1 [K14405]
  CSTF1 (117674850): cleavage stimulation factor subunit 1 [K14406]
  CSTF2 (117665115): cleavage stimulation factor subunit 2 [K14407]
  CSTF3 (117665370): cleavage stimulation factor subunit 3 [K14408]
  SMG7 (117661116): protein SMG7 [K14409]
  MSI2 (117667422): RNA-binding protein Musashi [K14411]
  DAZAP1 (117668617): RNA-binding protein Musashi [K14411]
  MSI1 (117677901): RNA-binding protein Musashi [K14411]
  HBS1L (117666284): elongation factor 1 alpha-like protein [K14416]
  WDR82 (117678434): COMPASS component SWD2 [K14962]
  WDR33 (117678543): polyadenylation factor subunit 2 [K15542]
  SSU72 (117675847): RNA polymerase II subunit A C-terminal domain phosphatase SSU72 [K15544; EC 3.1.3.16]
  117669653: ATP-dependent RNA helicase DDX19B [K18655; EC 5.6.2.7]
  GLE1 (117656318): nucleoporin GLE1 [K18723]
  TARDBP (117673073): TAR DNA-binding protein 43 [K23600]
